Pathway: Aminobenzoate degradation - Novosphingobium olei
KEGG pathway nol00627
Organism: Novosphingobium olei (Prokaryotes > Bacteria > Alphaproteobacteria > Novosphingobium)
Genes are placed on KEGG's reference pathway by orthology. The organism may not use every step.
Only part of this genome's gene assignments is listed here.
Class: Metabolism > Xenobiotics biodegradation and metabolism

[Reactions]
  3,4-Dihydroxybenzoate => 4-Carboxy-2-hydroxymuconate semialdehyde. 3,4-Dihydroxybenzoate + Oxygen <=> 4-Carboxy-2-hydroxymuconate semialdehyde (R01632, EC 1.13.11.8). Catalysed by protocatechuate 4,5-dioxygenase, alpha chain: ligA (NSDW_09560).
  Links Ferulate and Feruloyl-CoA. Ferulate + CoA + ATP <=> Feruloyl-CoA + Products of ATP breakdown (R05744, EC 6.2.1.34). Catalysed by trans-feruloyl-CoA synthase: NSDW_12680.
  3-O-Methylgallate => 2-Pyrone-4,6-dicarboxylate. 3-O-Methylgallate + Oxygen <=> 2-Pyrone-4,6-dicarboxylate + Methanol (R04280, EC 1.13.11.8). Catalysed by protocatechuate 4,5-dioxygenase, alpha chain: ligA.
  Gallate => (1E)-4-Oxobut-1-ene-1,2,4-tricarboxylate. Gallate + Oxygen <=> (1E)-4-Oxobut-1-ene-1,2,4-tricarboxylate (R09565, EC 1.13.11.8). Catalysed by protocatechuate 4,5-dioxygenase, alpha chain: ligA.
  3-O-Methylgallate => 4-Carboxy-2-hydroxy-6-methoxy-6-oxohexa-2,4-dienoate. 3-O-Methylgallate + Oxygen <=> 4-Carboxy-2-hydroxy-6-methoxy-6-oxohexa-2,4-dienoate (R09272, EC 1.13.11.8). Catalysed by protocatechuate 4,5-dioxygenase, alpha chain: ligA.
